Organism: Brachypodium distachyon
Source: MapMan bin assignment (PLAZA 5.0)

Genes assigned to this bin (2):
- LOC100829324 (PGR5-like protein 1A, chloroplastic)
- LOC100844822 (PGR5-like protein 1A, chloroplastic)

MapMan bin: Photosynthesis > photophosphorylation > cyclic electron flow > PGR5-PGRL1 complex > component PGRL1
Identifier: 1.1.6.1.2
Parent bin: Photosynthesis > photophosphorylation > cyclic electron flow > PGR5-PGRL1 complex
